Xylan degradation in Paenibacillus oryzae

Class: Glycan degradation. Proteins placed by automatic annotation (unreviewed entries).

Other members. Genes: A7K91_14345 (A0A1A5YJJ8), A7K91_20700 (A0A1A5YKS9), A7K91_20685 (A0A1A5YLA8)
